Pyridoxine 5'-phosphate biosynthesis in Legionella massiliensis

Class: Cofactor biosynthesis. Proteins placed by automatic annotation (unreviewed entries).

Sub-pathway: pyridoxine 5'-phosphate from D-erythrose 4-phosphate
Step 3 of 5: phosphoserine transaminase (EC 2.6.1.52). Genes: serC (BN59_03480, A0A078L1N0)
  O-phospho-L-serine + 2-oxoglutarate = 3-phosphooxypyruvate + L-glutamate [RHEA:14329]
  4-(phosphooxy)-L-threonine + 2-oxoglutarate = (R)-3-hydroxy-2-oxo-4-phosphooxybutanoate + L-glutamate [RHEA:16573]
Step 4 of 5: 4-hydroxythreonine-4-phosphate dehydrogenase (EC 1.1.1.262). Genes: pdxA (BN59_00799, A0A078KXP9)
  4-(phosphooxy)-L-threonine + NAD(+) = 3-amino-2-oxopropyl phosphate + CO2 + NADH [RHEA:32275]
Step 5 of 5: pyridoxine 5'-phosphate synthase (EC 2.6.99.2). Genes: pdxJ (BN59_02990, A0A078L415)
  3-amino-2-oxopropyl phosphate + 1-deoxy-D-xylulose 5-phosphate = pyridoxine 5'-phosphate + phosphate + 2 H2O + H(+) [RHEA:15265]
